Organism: Calonectris borealis. Proteins placed by automatic annotation (unreviewed entries).

Other members. Genes: Cox7b (CALBOR_R04556, A0A7L3XAA1), Cox8a (CALBOR_R00820, A0A7L3XK18), Cox4i1 (CALBOR_R00633, A0A7L3XU58), Cox5a (CALBOR_R01793, A0A7L3XY73), Cox7c (CALBOR_R12901, A0A7L3Y269), Cox6a1 (CALBOR_R06649, A0A7L3Y6I3)

Pathway: oxidative phosphorylation (energy metabolism) in Calonectris borealis.
